Organism: Solanum lycopersicum
Source: MapMan bin assignment (MapMan store resource 539)

Genes assigned to this bin (1):
- LOC101252881 (deaminated glutathione amidase, chloroplastic/cytosolic)

MapMan bin: Redox homeostasis > glutathione-based redox regulation > glutathione degradation > deaminated-glutathione amidase
Identifier: 10.3.2.3
Parent bin: Redox homeostasis > glutathione-based redox regulation > glutathione degradation
